Gluconeogenesis in Citreimonas salinaria

Class: Carbohydrate biosynthesis. Proteins placed by automatic annotation (unreviewed entries).

Member: pyruvate, water dikinase (EC 2.7.9.2). Genes: SAMN05444340_1099 (A0A1H3K9H3)
  pyruvate + ATP + H2O = phosphoenolpyruvate + AMP + phosphate + 2 H(+) [RHEA:11364]
Member: glucose-6-phosphate isomerase (EC 5.3.1.9). Genes: pgi (SAMN05444340_102174, A0A1H3G5M1)
  alpha-D-glucose 6-phosphate = beta-D-fructose 6-phosphate [RHEA:11816]
Member: triose-phosphate isomerase (EC 5.3.1.1). Genes: tpiA (SAMN05444340_105108, A0A1H3IJ99)
  D-glyceraldehyde 3-phosphate = dihydroxyacetone phosphate [RHEA:18585]
Member: phosphoenolpyruvate carboxykinase (ATP) (EC 4.1.1.49). Genes: pckA (SAMN05444340_10452, A0A1H3HN36)
  oxaloacetate + ATP = phosphoenolpyruvate + ADP + CO2 [RHEA:18617]
Member: pyruvate carboxylase (EC 6.4.1.1). Genes: SAMN05444340_10859 (A0A1H3JY93)
  hydrogencarbonate + pyruvate + ATP = oxaloacetate + ADP + phosphate + H(+) [RHEA:20844]
